L-isoleucine biosynthesis in Flavimobilis marinus

Class: Amino-acid biosynthesis. Proteins placed by automatic annotation (unreviewed entries).

Sub-pathway: 2-oxobutanoate from pyruvate
Step 1 of 3: (R)-citramalate synthase (EC 2.3.3.21). Genes: SAMN04488035_1729 (A0A1I2G7L0)
  pyruvate + acetyl-CoA + H2O = (3R)-citramalate + CoA + H(+) [RHEA:19045]

Sub-pathway: L-isoleucine from 2-oxobutanoate
Step 1 of 4: acetolactate synthase (EC 2.2.1.6). Genes: SAMN04488035_1742 (A0A1I2G7W2), SAMN04488035_1743 (A0A1I2G7Y0)
  2 pyruvate + H(+) = (2S)-2-acetolactate + CO2 [RHEA:25249]
Step 2 of 4: ketol-acid reductoisomerase (NADP(+)) (EC 1.1.1.86); ketol-acid reductoisomerase [NAD(P)(+)] (EC 1.1.1.383). Genes: ilvC (SAMN04488035_1741, A0A1I2G871)
  (2R)-2,3-dihydroxy-3-methylbutanoate + NADP(+) = (2S)-2-acetolactate + NADPH + H(+) [RHEA:22068]
  (2R,3R)-2,3-dihydroxy-3-methylpentanoate + NADP(+) = (S)-2-ethyl-2-hydroxy-3-oxobutanoate + NADPH + H(+) [RHEA:13493]
Step 3 of 4: dihydroxy-acid dehydratase (EC 4.2.1.9). Genes: ilvD (SAMN04488035_1745, A0A1I2G6X3)
  (2R)-2,3-dihydroxy-3-methylbutanoate = 3-methyl-2-oxobutanoate + H2O [RHEA:24809]
  (2R,3R)-2,3-dihydroxy-3-methylpentanoate = (S)-3-methyl-2-oxopentanoate + H2O [RHEA:27694]
Step 3 of 4: dihydroxy-acid dehydratase (EC 4.2.1.9). Genes: ilvD (SAMN04488035_1744, A0A1I2G5H1)
  (2R,3R)-2,3-dihydroxy-3-methylpentanoate = (S)-3-methyl-2-oxopentanoate + H2O [RHEA:27694]
  (2R)-2,3-dihydroxy-3-methylbutanoate = 3-methyl-2-oxobutanoate + H2O [RHEA:24809]
Step 4 of 4: branched-chain-amino-acid transaminase (EC 2.6.1.42). Genes: SAMN04488035_1736 (A0A1I2G6X1)
  L-isoleucine + 2-oxoglutarate = (S)-3-methyl-2-oxopentanoate + L-glutamate [RHEA:24801]
  L-valine + 2-oxoglutarate = 3-methyl-2-oxobutanoate + L-glutamate [RHEA:24813]
  L-leucine + 2-oxoglutarate = 4-methyl-2-oxopentanoate + L-glutamate [RHEA:18321]
